A KEGG organism pathway
Organism: Cotesia typhae (Eukaryotes > Animals > Insects > Hymenoptera)
The steps and any description are KEGG's general ones. This genome's genes are matched to them by orthology.
Only part of this genome's gene assignments is listed here.

Reactions
* Retinoate => all-trans-Retinoyl-beta-glucuronide. Retinoate + UDP-glucuronate <=> all-trans-Retinoyl-beta-glucuronide + UDP (R02902, EC 2.4.1.17). Catalysed by glucuronosyltransferase: 141529949, 141538573.
* 11-cis-Retinol => 11-cis-Retinyl palmitate. Palmitoyl-CoA + 11-cis-Retinol <=> CoA + 11-cis-Retinyl palmitate (R08381, EC 2.3.1.76). Catalysed by diacylglycerol O-acyltransferase 1: Mdy (141538179).
* 9-cis-Retinol <=> 9-cis-Retinal. 9-cis-Retinol + NADP+ <=> 9-cis-Retinal + NADPH + H+ (R08383, EC 1.1.1.-). Catalysed by retinol dehydrogenase 12: 141527205.
* Retinol <=> Retinal. Retinol + NAD+ <=> Retinal + NADH + H+ (R02124, EC 1.1.1.1, 1.1.1.105). Catalysed by S-(hydroxymethyl)glutathione dehydrogenase / alcohol dehydrogenase: Fdh (141530877); all-trans-retinol dehydrogenase (NAD+): 141529452, 141529453, Firl (141534825).
* Retinol => Retinyl ester. Acyl-CoA + Retinol <=> CoA + Retinyl ester (R02366, EC 2.3.1.76). Catalysed by diacylglycerol O-acyltransferase 1: Mdy.
* Retinol <=> Retinyl palmitate. Palmitoyl-CoA + Retinol <=> CoA + Retinyl palmitate (R02367, EC 2.3.1.76). Catalysed by diacylglycerol O-acyltransferase 1: Mdy.
* Retinol <=> Retinal. Retinol + NADP+ <=> Retinal + NADPH + H+ (R08379, EC 1.1.1.300). Catalysed by retinol dehydrogenase 12: 141527205.

Name of this pathway: Retinol metabolism - Cotesia typhae
KEGG pathway ctyp00830
Class: Metabolism > Metabolism of cofactors and vitamins
